Protoheme biosynthesis in Flavobacterium agri

Class: Porphyrin-containing compound metabolism. Proteins placed by automatic annotation (unreviewed entries).

Sub-pathway: protoheme from protoporphyrin-IX
Step 1 of 1: protoporphyrin ferrochelatase (EC 4.98.1.1); coproporphyrin ferrochelatase (EC 4.99.1.9). Genes: hemH (HZF10_04765, A0A7Y8Y0P8)
  heme b + 2 H(+) = protoporphyrin IX + Fe(2+) [RHEA:22584]
  Fe-coproporphyrin III + 2 H(+) = coproporphyrin III + Fe(2+) [RHEA:49572]
